A KEGG organism pathway
Organism: Pseudodesulfovibrio mercurii (Prokaryotes > Bacteria > Thermodesulfobacteriota > Pseudodesulfovibrio)
Derived from the reference map by orthology, which does not show that the pathway is active here.
Only part of this genome's gene assignments is listed here.

Reaction sequence 1 (genes listed for only part of it):
Step 1: Malonyl-[acyl-carrier protein] => Malonyl-[acp] methyl ester. Reaction R09543.
Step 2: Malonyl-[acp] methyl ester => 3-Ketoglutaryl-[acp] methyl ester. Malonyl-[acp] methyl ester + Malonyl-[acyl-carrier protein] <=> 3-Ketoglutaryl-[acp] methyl ester + CO2 + Acyl-carrier protein (R10115, EC 2.3.1.179). Catalysed by 3-oxoacyl-[acyl-carrier-protein] synthase II: DND132_1654.
Step 3: 3-Ketoglutaryl-[acp] methyl ester => 3-Hydroxyglutaryl-[acp] methyl ester. 3-Ketoglutaryl-[acp] methyl ester + NADPH + H+ <=> 3-Hydroxyglutaryl-[acp] methyl ester + NADP+ (R10116, EC 1.1.1.100). Catalysed by 3-oxoacyl-[acyl-carrier protein] reductase: DND132_1656.
Step 4: 3-Hydroxyglutaryl-[acp] methyl ester => Enoylglutaryl-[acp] methyl ester. 3-Hydroxyglutaryl-[acp] methyl ester <=> Enoylglutaryl-[acp] methyl ester + H2O (R10117, EC 4.2.1.59). Catalysed by 3-hydroxyacyl-[acyl-carrier-protein] dehydratase: DND132_0624.
Step 5: Enoylglutaryl-[acp] methyl ester => Glutaryl-[acp] methyl ester. Enoylglutaryl-[acp] methyl ester + NADPH + H+ <=> Glutaryl-[acp] methyl ester + NADP+ (R10118, EC 1.3.1.10). Catalysed by enoyl-[acyl-carrier protein] reductase I: DND132_2290.
Step 6: Glutaryl-[acp] methyl ester => 3-Ketopimeloyl-[acp] methyl ester. Glutaryl-[acp] methyl ester + Malonyl-[acyl-carrier protein] <=> 3-Ketopimeloyl-[acp] methyl ester + CO2 + Acyl-carrier protein (R10119, EC 2.3.1.179). Catalysed by 3-oxoacyl-[acyl-carrier-protein] synthase II: DND132_1654.
Step 7: 3-Ketopimeloyl-[acp] methyl ester => 3-Hydroxypimeloyl-[acp] methyl ester. 3-Ketopimeloyl-[acp] methyl ester + NADPH + H+ <=> 3-Hydroxypimeloyl-[acp] methyl ester + NADP+ (R10120, EC 1.1.1.100). Catalysed by 3-oxoacyl-[acyl-carrier protein] reductase: DND132_1656.
Step 8: 3-Hydroxypimeloyl-[acp] methyl ester => Enoylpimeloyl-[acp] methyl ester. 3-Hydroxypimeloyl-[acp] methyl ester <=> Enoylpimeloyl-[acp] methyl ester + H2O (R10121, EC 4.2.1.59). Catalysed by 3-hydroxyacyl-[acyl-carrier-protein] dehydratase: DND132_0624.
Step 9: Enoylpimeloyl-[acp] methyl ester => Pimeloyl-[acyl-carrier protein] methyl ester. Enoylpimeloyl-[acp] methyl ester + NADPH + H+ <=> Pimeloyl-[acyl-carrier protein] methyl ester + NADP+ (R10122, EC 1.3.1.10). Catalysed by enoyl-[acyl-carrier protein] reductase I: DND132_2290.
Step 10: Pimeloyl-[acyl-carrier protein] methyl ester => Pimeloyl-[acyl-carrier protein]. Reaction R09725.

Further reactions:
- Dethiobiotin => Biotin. Dethiobiotin + Sulfur donor + 2 S-Adenosyl-L-methionine + 2 e- + 2 H+ <=> Biotin + 2 L-Methionine + 2 5'-Deoxyadenosine (R01078, EC 2.8.1.6). Catalysed by biotin synthase: DND132_2705.
- Biotin => Biotinyl-5'-AMP. ATP + Biotin <=> Diphosphate + Biotinyl-5'-AMP (R01074, EC 6.3.4.15). Catalysed by BirA family transcriptional regulator, biotin operon repressor / biotin---[acetyl-CoA-carboxylase] ligase: DND132_0414.
- Biotinyl-5'-AMP => Holo-[carboxylase]. Biotinyl-5'-AMP + Apo-[carboxylase] <=> AMP + Holo-[carboxylase] (R05145, EC 6.3.4.15). Catalysed by BirA family transcriptional regulator, biotin operon repressor / biotin---[acetyl-CoA-carboxylase] ligase: DND132_0414.

Name of this pathway: Biotin metabolism - Pseudodesulfovibrio mercurii
KEGG pathway ddn00780
Class: Metabolism > Metabolism of cofactors and vitamins

Biotin (vitamin H or vitamin B7) is the essential cofactor of biotin-dependent carboxylases, such as pyruvate carboxylase and acetyl-CoA carboxylase. Mammals cannot synthesize biotin, while in bacteria, fungi, and plants it is synthesized from pimelate thioester through different pathways. In E. coli and many organisms, pimelate thioester is derived from malonyl-ACP. The pathway starts with the methylation to malonyl-ACP methyl ester, followed by the fatty acid chain elongation cycle to form pimeloyl-ACP methyl ester, which is then demethylated to form pimeloyl-ACP. Pimeloyl-ACP is converted to biotin through the final four steps in the biotin bicyclic ring assembly, which are conserved among biotin-producing organisms. In B. subtilis, biotin is derived from pimeloyl-ACP formed by oxidative cleavage of long-chain acyl-ACPs. Some bacteria synthesize biotin from pimeloyl-CoA derived from pimelate. Biotin is covalently attached to biotin-dependent carboxylase by biotin protein ligase, also known as holocarboxylase synthase in mammals, to form an active holocarboxylase. After degradation of the biotinylated carboxylase into biocytin, it is further degraded by biotinidase to release free biotin, which is recycled in holocarboxylase synthesis. Biotin is catabolized by beta-oxidation of the valeric acid side chain or oxidation of sulfur in the heterocyclic ring.
